Asparagine biosynthesis in Nitrosomonas europaea ATCC 19718

Genome GCF_000009145.1 (Betaproteobacteria); 1 of 2 orthologous groups present.

- AsnB, Asparagine synthetase B (glutamine-hydrolyzing) (COG0367; EC 6.3.5.4): ALW85_RS05850 (WP_011111720.1, 619 aa), ALW85_RS09355 (WP_011112343.1, 644 aa)
  L-aspartate + L-glutamine + ATP + H2O = L-asparagine + L-glutamate + AMP + diphosphate + H(+)
Not found in this genome: AsnA (COG2502)
